Organism: Paraburkholderia fynbosensis. Proteins placed by automatic annotation (unreviewed entries).

Sub-pathway: alpha-ribazole from 5,6-dimethylbenzimidazole
Step 1 of 2: nicotinate-nucleotide--dimethylbenzimidazole phosphoribosyltransferase (EC 2.4.2.21). Genes: cobT (LMG27177_01307, A0A6J5FLT2)
  5,6-dimethylbenzimidazole + nicotinate beta-D-ribonucleotide = alpha-ribazole 5'-phosphate + nicotinate + H(+) [RHEA:11196]

Pathway: alpha-ribazole biosynthesis (nucleoside biosynthesis) in Paraburkholderia fynbosensis.
